DNA damage response > homologous recombination repair (HR) > Smc5-Smc6 complex > NSE1-NSE3-NSE4 subcomplex
Eucalyptus grandis, MapMan bin assignment (PLAZA 5.0)

Identifier: 14.3.6.2
Parent bin: DNA damage response > homologous recombination repair (HR) > Smc5-Smc6 complex
Child terms with annotated genes: DNA damage response > homologous recombination repair (HR) > Smc5-Smc6 complex > NSE1-NSE3-NSE4 subcomplex > Kleisin-like bridging component NSE4 (1); DNA damage response > homologous recombination repair (HR) > Smc5-Smc6 complex > NSE1-NSE3-NSE4 subcomplex > ubiquitin ligase component NSE1 (1); DNA damage response > homologous recombination repair (HR) > Smc5-Smc6 complex > NSE1-NSE3-NSE4 subcomplex > component NSE3 (1)

DNA damage response > homologous recombination repair (HR) > Smc5-Smc6 complex > NSE1-NSE3-NSE4 subcomplex > Kleisin-like bridging component NSE4 (1):
- LOC104432957 (non-structural maintenance of chromosomes element 4 homolog A)

DNA damage response > homologous recombination repair (HR) > Smc5-Smc6 complex > NSE1-NSE3-NSE4 subcomplex > ubiquitin ligase component NSE1 (1):
- LOC104421405 (non-structural maintenance of chromosomes element 1 homolog)

DNA damage response > homologous recombination repair (HR) > Smc5-Smc6 complex > NSE1-NSE3-NSE4 subcomplex > component NSE3 (1):
LOC104447955
